Organism: Petunia axillaris
Source: MapMan bin assignment (PLAZA 5.0)

Genes assigned to this bin (1):
- Peaxi162Scf00376g00125

MapMan bin: Photosynthesis > photophosphorylation > chlororespiration > NADH dehydrogenase-like (NDH) complex > subcomplex A > component NdhL
Identifier: 1.1.8.1.2.5
Parent bin: Photosynthesis > photophosphorylation > chlororespiration > NADH dehydrogenase-like (NDH) complex > subcomplex A
